DNA damage response > homologous recombination repair (HR) > Smc5-Smc6 complex > NSE2-SMC5-SMC6 subcomplex > SUMO-ligase component HYP2/NSE2
Brassica rapa, MapMan bin assignment (PLAZA 5.0)

Identifier: 14.3.6.1.3
Parent bin: DNA damage response > homologous recombination repair (HR) > Smc5-Smc6 complex > NSE2-SMC5-SMC6 subcomplex

Genes assigned to this bin (1):
- BraA05t22251Z
